A KEGG organism pathway
Organism: Terrisporobacter glycolicus (Prokaryotes > Bacteria > Clostridia > Terrisporobacter)
Derived from the reference map by orthology, which does not show that the pathway is active here.
Only part of this genome's gene assignments is listed here.

Reactions:
- 1-Phosphatidyl-D-myo-inositol => Inositol 1-phosphate. 1-Phosphatidyl-D-myo-inositol + H2O <=> Inositol 1-phosphate + 1,2-Diacyl-sn-glycerol (R03332, EC 3.1.4.3). Catalysed by phospholipase C: L0P85_16685.

This pathway is Inositol phosphate metabolism - Terrisporobacter glycolicus.
KEGG pathway tgc00562
Class: Metabolism > Carbohydrate metabolism
